L-aspartate degradation II

Organism: Cannabis sativa Purple Kush
Source: Csativa_pkCyc enzyme list, placed on PMN pathways by enzyme name (computationally predicted pathway/genome database)

Identifier: MALATE-ASPARTATE-SHUTTLE-PWY
Pathway class: Generation of Precursor Metabolites and Energy
Evidence in the reference record: computational

Summary (from the reference record of this pathway):
In this eukaryotic route of aspartate degradation, aspartate is converted to malate as part of the reversible malate-aspartate shuttle. This pathway spans the mitochondrial and cytoplasmic spaces, transferring reducing equivalents across the mitochondrial membrane. It is one of several shuttle mechanisms used to transfer electrons from cytosolic NADH produced by glycolysis into the mitochondrion, because NADH itself cannot cross the inner mitochondrial membrane. Inside the mitochondrion, NADH can be oxidized by the electron transport chain to produce ATP.

In the cytosolic reactions of this shuttle shown here, oxaloacetate produced by transamination of aspartate is reduced to malate by electrons from NADH. Malate is transported into the mitochondrial matrix via the malate-α-ketoglutarate carrier. There, malate is oxidized by NAD+ back to oxaloacetate, forming NADH. Mitochondrial oxaloacetate (which also does not readily cross the inner mitochondrial membrane) is transaminated to aspartate, which can be transported back to the cytosol via the glutamate-aspartate carrier. In the cytosol, oxaloacetate is regenerated by transamination of aspartate. Because this shuttle is reversible, electrons from NADH are brought into the mitochondrion when the NADH/NAD+ ratio is higher in the cytosol than in the mitochondrial matrix. The malate-aspartate shuttle yields approximately 3 molecules of ATP per molecule of cytosolic NADH [Voet04].

In mammals, this shuttle is found in liver, heart and kidney. The malate-aspartate shuttle may be present in fungi [PMID 14622413]. In plants, however, a malate/oxaloacetate shuttle has been described [PMID 14671011].

In another route of aspartate degradation in eukaryotes and prokaryotes, aspartate is converted to the corresponding keto acid, oxaloacetate (a TCA cycle I (prokaryotic) intermediate), by the transamination reaction shown here (see pathway L-aspartate degradation I). This reversible reaction also biosynthesizes aspartate (see pathway L-aspartate biosynthesis). In addition, aspartate is a precursor for many other compounds including lysine, threonine, methionine and NAD+ (see aspartate superpathway and pathway L-aspartate biosynthesis). In mammals and most land vertebrates, aspartate can also be degraded by entering the urea cycle at the point of citrulline, and is ultimately converted to fumarate (see pathway urea cycle). In prokaryotes, aspartate can be degraded to fumarate by aspartate ammonia-lyase (see pathway L-glutamate degradation II).

Steps:
1. L-aspartate + 2-oxoglutarate <=> oxaloacetate + L-glutamate (EC 2.6.1.1; ASPAMINOTRANS-RXN)
   enzyme: aspartate transaminase, encoded by PK07303.1, PK15015.1, PK16405.1, PK11766.1, PK15310.1, PK22897.1, PK26294.1, PK28500.1, PK29742.1, PK14441.1, PK23533.1, PK25561.1, PK24142.1, PK27916.1, PK10143.1, PK17814.1
2. oxaloacetate + NADH + H+ <=> (S)-malate + NAD+ (EC 1.1.1.37; MALATE-DEH-RXN)
   enzyme: malate dehydrogenase, encoded by PK24404.1, PK11345.1, PK10261.1, PK24009.1, PK27058.1, PK03483.1, PK23288.1, PK21333.1, PK23367.1, PK03151.1, PK14817.1, PK15071.1, PK07525.1

Genes (29): PK07303.1, PK15015.1, PK16405.1, PK11766.1, PK15310.1, PK22897.1, PK26294.1, PK28500.1, PK29742.1, PK14441.1, PK23533.1, PK25561.1, PK24142.1, PK27916.1, PK10143.1, PK17814.1, PK24404.1, PK11345.1, PK10261.1, PK24009.1, PK27058.1, PK03483.1, PK23288.1, PK21333.1, PK23367.1, PK03151.1, PK14817.1, PK15071.1, PK07525.1
